Lysine degradation - Tepidibacter aestuarii
KEGG pathway teb00310
Organism: Tepidibacter aestuarii (Prokaryotes > Bacteria > Clostridia > Tepidibacter)
The steps and any description are KEGG's general ones. This genome's genes are matched to them by orthology.
Class: Metabolism > Amino acid metabolism

Reactions:
Acetoacetyl-CoA => Acetyl-CoA. 2 Acetyl-CoA <=> CoA + Acetoacetyl-CoA (R00238, EC 2.3.1.9). Catalysed by acetyl-CoA C-acetyltransferase: mmgA (T8CH_2395), T8CH_2509.
Enzyme N6-(dihydrolipoyl)lysine => Enzyme N6-(lipoyl)lysine. Enzyme N6-(dihydrolipoyl)lysine + NAD+ <=> Enzyme N6-(lipoyl)lysine + NADH + H+ (R07618, EC 1.8.1.4). Catalysed by dihydrolipoyl dehydrogenase: bfmBC (T8CH_0656), T8CH_0757, bfmBC (T8CH_2918).
L-Lysine <=> (3S)-3,6-Diaminohexanoate (R00461, EC 5.4.3.2). Catalysed by lysine 2,3-aminomutase: kamA (T8CH_0440), kamA (T8CH_2402).
(3S)-3,6-Diaminohexanoate <=> (3S,5S)-3,5-Diaminohexanoate (R03275, EC 5.4.3.3). Catalysed by beta-lysine 5,6-aminomutase alpha subunit: T8CH_2399; beta-lysine 5,6-aminomutase beta subunit: kamE (T8CH_2398).
(3S,5S)-3,5-Diaminohexanoate <=> (S)-5-Amino-3-oxohexanoic acid. (3S,5S)-3,5-Diaminohexanoate + H2O + NAD+ <=> (S)-5-Amino-3-oxohexanoic acid + Ammonia + NADH + H+ (R03349, EC 1.4.1.11). Catalysed by L-erythro-3,5-diaminohexanoate dehydrogenase: kdd (T8CH_2403).
(S)-5-Amino-3-oxohexanoic acid => Acetoacetate + L-3-Aminobutyryl-CoA. (S)-5-Amino-3-oxohexanoic acid + Acetyl-CoA <=> L-3-Aminobutyryl-CoA + Acetoacetate (R10564, EC 2.3.1.247). Catalysed by 3-keto-5-aminohexanoate cleavage enzyme: kce (T8CH_2406).
L-3-Aminobutyryl-CoA => Crotonoyl-CoA. L-3-Aminobutyryl-CoA <=> Crotonoyl-CoA + Ammonia (R03030, EC 4.3.1.14). Catalysed by 3-aminobutyryl-CoA ammonia-lyase: kal (T8CH_2407).
Acetoacetate + Butanoyl-CoA => Acetoacetyl-CoA. Butanoyl-CoA + Acetoacetate <=> Butanoic acid + Acetoacetyl-CoA (R01365, EC 2.8.3.9). Catalysed by acetate CoA/acetoacetate CoA-transferase alpha subunit: scoA (T8CH_1476), yodS (T8CH_2405); acetate CoA/acetoacetate CoA-transferase beta subunit: yodR (T8CH_1477), yodR (T8CH_2404).
D-Lysine <=> (2R,5S)-2,5-Diaminohexanoate (R02852, EC 5.4.3.3). Catalysed by beta-lysine 5,6-aminomutase alpha subunit: T8CH_2399; beta-lysine 5,6-aminomutase beta subunit: kamE.
(2R,5S)-2,5-Diaminohexanoate <=> 2-Amino-5-oxohexanoate. (2R,5S)-2,5-Diaminohexanoate + H2O + NAD+ <=> 2-Amino-5-oxohexanoate + Ammonia + NADH + H+ (R04687, EC 1.4.1.12). Catalysed by 2,4-diaminopentanoate dehydrogenase: ord (T8CH_0873).
(2R,5S)-2,5-Diaminohexanoate <=> 2-Amino-5-oxohexanoate. (2R,5S)-2,5-Diaminohexanoate + H2O + NADP+ <=> 2-Amino-5-oxohexanoate + Ammonia + NADPH + H+ (R04688, EC 1.4.1.12). Catalysed by 2,4-diaminopentanoate dehydrogenase: ord.
